EMBL GEMs Albidovulum xiamenense CGMCC 1 10789: Coenzymes and prosthetic groups
Organism: Albidovulum xiamenense CGMCC 1 10789
4 reactions and 3 genes.
The model file names no subsystems; reactions are grouped by the subsystem or pathway that their identifiers have in BiGG, VMH, KEGG or MetaCyc, so a group may be only a fragment of its pathway.

1. 4 amino 5 hydroxymethyl 2 methylpyrimidine synthetase
   5-amino-1-(5-phospho-D-ribosyl)imidazole + H2O => 4-Amino-5-hydroxymethyl-2-methylpyrimidine + Glycolaldehyde + 0.5 O2 + Phosphate  (cytosol)
   Genes: WP_092500480.1

2. Uroporphyrinogen methyltransferase, EC 2.1.1.107
   2 S-Adenosyl-L-methionine + Uroporphyrinogen III => 2 S-Adenosyl-L-homocysteine + 2 H+ + Dihydrosirohydrochlorin  (cytosol)
   Genes: WP_092500171.1

3. Sirohydrochlorin dehydrogenase  NAD, EC 1.3.1.76
   Nicotinamide adenine dinucleotide + Dihydrosirohydrochlorin => H+ + Nicotinamide adenine dinucleotide - reduced + Sirohydrochlorin  (cytosol)

4. Sirohydrochlorin ferrochetalase, EC 4.99.1.4
   Fe2+ + Sirohydrochlorin => 2 H+ + Siroheme  (cytosol)
   Genes: WP_092498236.1

Genes: WP_092500480.1, WP_092498236.1, WP_092500171.1